Lipopolysaccharide biosynthesis in Pigmentiphaga litoralis

Class: Bacterial outer membrane biogenesis. Proteins placed by automatic annotation (unreviewed entries).

Member: 3-deoxy-8-phosphooctulonate synthase (EC 2.5.1.55). Genes: kdsA (FHW18_002704, A0A7Y9IUX8)
  D-arabinose 5-phosphate + phosphoenolpyruvate + H2O = 3-deoxy-alpha-D-manno-2-octulosonate-8-phosphate + phosphate [RHEA:14053]
